L-threonine biosynthesis in Bifidobacterium biavatii DSM 23969

Class: Amino-acid biosynthesis. Proteins placed by automatic annotation (unreviewed entries).

Sub-pathway: L-threonine from L-aspartate
Step 1 of 5: aspartate kinase (EC 2.7.2.4). Genes: BBIA_0103 (A0A086ZN70), BBIA_0104 (A0A086ZN71)
  L-aspartate + ATP = 4-phospho-L-aspartate + ADP [RHEA:23776]
Step 3 of 5: homoserine dehydrogenase (EC 1.1.1.3). Genes: BBIA_0272 (A0A087A1E2)
  L-homoserine + NAD(+) = L-aspartate 4-semialdehyde + NADH + H(+) [RHEA:15757]
  L-homoserine + NADP(+) = L-aspartate 4-semialdehyde + NADPH + H(+) [RHEA:15761]
Step 4 of 5: homoserine kinase (EC 2.7.1.39). Genes: thrB (BBIA_0271, A0A087A1E1)
  L-homoserine + ATP = O-phospho-L-homoserine + ADP + H(+) [RHEA:13985]
